# Cellular respiration > glycolysis > cytosolic glycolysis > phosphoglycerate mutase

Organism: Lonicera japonica
Source: MapMan bin assignment (PLAZA 5.0)

Genes assigned to this bin (3):
- Lj9A681T36
- Lj7A486G68
- Lj8A217T72

Identifier: 2.1.1.6
Parent bin: Cellular respiration > glycolysis > cytosolic glycolysis
